L-valine biosynthesis in Ureibacillus manganicus DSM 26584

Class: Amino-acid biosynthesis. Proteins placed by automatic annotation (unreviewed entries).

Sub-pathway: L-valine from pyruvate
Step 1 of 4: acetolactate synthase (EC 2.2.1.6). Genes: CD29_08890 (A0A0A3I281), CD29_08895 (A0A0A3I5N7)
  2 pyruvate + H(+) = (2S)-2-acetolactate + CO2 [RHEA:25249]
Step 2 of 4: ketol-acid reductoisomerase (NADP(+)) (EC 1.1.1.86); ketol-acid reductoisomerase [NAD(P)(+)] (EC 1.1.1.383). Genes: ilvC (CD29_08900, A0A0A3I1X7)
  (2R)-2,3-dihydroxy-3-methylbutanoate + NADP(+) = (2S)-2-acetolactate + NADPH + H(+) [RHEA:22068]
  (2R,3R)-2,3-dihydroxy-3-methylpentanoate + NADP(+) = (S)-2-ethyl-2-hydroxy-3-oxobutanoate + NADPH + H(+) [RHEA:13493]
Step 3 of 4: dihydroxy-acid dehydratase (EC 4.2.1.9). Genes: ilvD (CD29_08885, A0A0A3I7U3)
  (2R,3R)-2,3-dihydroxy-3-methylpentanoate = (S)-3-methyl-2-oxopentanoate + H2O [RHEA:27694]
  (2R)-2,3-dihydroxy-3-methylbutanoate = 3-methyl-2-oxobutanoate + H2O [RHEA:24809]
Step 4 of 4: branched-chain-amino-acid transaminase (EC 2.6.1.42). Genes: CD29_11390 (A0A0A3I4A2)
  L-leucine + 2-oxoglutarate = 4-methyl-2-oxopentanoate + L-glutamate [RHEA:18321]
  L-valine + 2-oxoglutarate = 3-methyl-2-oxobutanoate + L-glutamate [RHEA:24813]
  L-isoleucine + 2-oxoglutarate = (S)-3-methyl-2-oxopentanoate + L-glutamate [RHEA:24801]
